Vasopressin-regulated water reabsorption - Bubalus kerabau (carabao)
KEGG pathway bke04962
Organism: Bubalus kerabau (carabao) (Eukaryotes > Animals > Mammals > Artiodactyla)
Projected from a reference pathway through KEGG orthologs, so not all of it need apply to this organism.
Only part of this genome's gene assignments is listed here.
Class: Organismal Systems > Excretory system

## Interactions and regulation (reference wiring, genes placed by orthology)
* Key: -> activation, -| inhibition, => induced expression, =| repressed expression, --- binding, -+- dissociation, ..> indirect effect, -/- lost interaction, ... state change.
* VAMP2 --- STX4
* ADCY6/ADCY3/ADCY9 -> 3',5'-Cyclic AMP
* 3',5'-Cyclic AMP -> PRKACA/PRKACB
* PRKACA/PRKACB -> ARHGDIG; CREB1 group (CREB1, CREB3L1, CREB3L3, CREB3, CREB3L4, CREB3L2, CREB5)

## Genes
* PRKACA (129624783): protein kinase A [K04345; EC 2.7.11.11]
* PRKACB (129655220): protein kinase A [K04345; EC 2.7.11.11]
* AVP (129625691): arginine vasopressin [K05242]
* CREB1 (129646699): cyclic AMP-responsive element-binding protein 1 [K05870]
* NSF (129648874): vesicle-fusing ATPase [K06027; EC 3.6.4.6]
* RAB5A (129644369): Ras-related protein Rab-5A [K07887]
* RAB5B (129649714): Ras-related protein Rab-5B [K07888]
* RAB5C (129648980): Ras-related protein Rab-5C [K07889]
* RAB11A (129620911): Ras-related protein Rab-11A [K07904]
* 129636550: Ras-related protein Rab-11A [K07904]
* ADCY3 (129623391): adenylate cyclase 3 [K08043; EC 4.6.1.1]
* ADCY6 (129653060): adenylate cyclase 6 [K08046; EC 4.6.1.1]
* ADCY9 (129638001): adenylate cyclase 9 [K08049; EC 4.6.1.1]
* CREB5 (129659281): cyclic AMP-responsive element-binding protein 5 [K09047]
* CREB3L1 (129627625): cyclic AMP-responsive element-binding protein 3 [K09048]
* CREB3L3 (129642077): cyclic AMP-responsive element-binding protein 3 [K09048]
* CREB3 (129650223): cyclic AMP-responsive element-binding protein 3 [K09048]
* CREB3L4 (129654705): cyclic AMP-responsive element-binding protein 3 [K09048]
* CREB3L2 (129659554): cyclic AMP-responsive element-binding protein 3 [K09048]
* AQP4 (129636066): aquaporin-4 [K09866]
* AQP3 (129650409): aquaporin-3 [K09876]
* DYNC1H1 (129634429): dynein cytoplasmic 1 heavy chain [K10413]
* DYNC1I2 (129646299): dynein cytoplasmic 1 intermediate chain [K10415]
* DYNC1I1 (129658914): dynein cytoplasmic 1 intermediate chain [K10415]
* DYNC2LI1 (129622986): dynein cytoplasmic 2 light intermediate chain [K10417]
* 129630171: dynein light chain LC8-type [K10418]
* DYNLL1 (129630195): dynein light chain LC8-type [K10418]
* 129646371: dynein light chain LC8-type [K10418]
* DYNLL2 (129649746): dynein light chain LC8-type [K10418]
* DCTN2 (129650229): dynactin 2 [K10424]
* DCTN4 (129635608): dynactin 4 [K10426]
* DCTN5 (129638188): dynactin 5 [K10427]
* DCTN6 (129643081): dynactin 6 [K10428]
* ARHGDIG (129637917): Rho GDP-dissociation inhibitor [K12462]
* STX4 (129638049): syntaxin 4 [K13502]
* VAMP2 (129649312): vesicle-associated membrane protein 2 [K13504]
